MapMan bin: Photosynthesis > photophosphorylation > cytochrome b6/f complex > assembly > CCS cytochrome f/c6 maturation system (system II) > assembly factor (Ccs1/CcsB)
Species: Spirodela polyrhiza
Database: MapMan bin assignment (PLAZA 5.0)
Identifier: 1.1.2.9.2.2
Parent bin: Photosynthesis > photophosphorylation > cytochrome b6/f complex > assembly > CCS cytochrome f/c6 maturation system (system II)

Genes assigned to this bin (1):
- Spipo2G0114300
